LPS O-antigen biosynthesis in Marinobacter nauticus VT8

Class: Bacterial outer membrane biogenesis. Proteins placed by automatic annotation (unreviewed entries).

Member: dTDP-4-dehydrorhamnose reductase (EC 1.1.1.133). Genes: Maqu_2379 (A1U386), Maqu_2630 (A1U3Y6)
  dTDP-beta-L-rhamnose + NADP(+) = dTDP-4-dehydro-beta-L-rhamnose + NADPH + H(+) [RHEA:21796]
